Organism: Hyphomonas hirschiana VP5. Proteins placed by automatic annotation (unreviewed entries).

Sub-pathway: CDP-diacylglycerol from sn-glycerol 3-phosphate
Step 3 of 3: phosphatidate cytidylyltransferase (EC 2.7.7.41). Genes: HHI_07672 (A0A059FWP3)
  a 1,2-diacyl-sn-glycero-3-phosphate + CTP + H(+) = a CDP-1,2-diacyl-sn-glycerol + diphosphate [RHEA:16229]

Pathway: CDP-diacylglycerol biosynthesis (phospholipid metabolism) in Hyphomonas hirschiana VP5.
